One subsystem of EMBL GEMs Mycoplasma iners ATCC 19705, a genome-scale metabolic model of Mycoplasma iners ATCC 19705: 23 reactions and 6 genes.
The model file names no subsystems; reactions are grouped by the subsystem or pathway that their identifiers have in BiGG, VMH, KEGG or MetaCyc, so a group may be only a fragment of its pathway.

1. Dihydrofolate reductase, EC 1.5.1.3
   7,8-Dihydrofolate + H+ + NADPH ⇌ NADP+ + 5,6,7,8-Tetrahydrofolate  (cytosol)

2. Isopentenyl-diphosphate D-isomerase, EC 5.3.3.2
   Isopentenyl diphosphate ⇌ Dimethylallyl diphosphate  (cytosol)

3. Dimethylallyltranstransferase, EC 2.5.1.1
   Dimethylallyl diphosphate + Isopentenyl diphosphate → Geranyl diphosphate + Diphosphate  (cytosol)

4. Geranyltranstransferase, EC 2.5.1.10
   Geranyl diphosphate + Isopentenyl diphosphate → Farnesyl diphosphate + Diphosphate  (cytosol)

5. Octaprenyl pyrophosphate synthase, EC 2.5.1.90
   Farnesyl diphosphate + 5 Isopentenyl diphosphate → All-trans-Octaprenyl diphosphate + 5 Diphosphate  (cytosol)

6. 1,4-dihydroxy-2-naphthoate octaprenyltransferase
   1,4-Dihydroxy-2-naphthoate + All-trans-Octaprenyl diphosphate → 2-Demethylmenaquinone 8 + CO2 + H+ + Diphosphate  (cytosol)

7. S-adenosylmethione:2-demethylmenaquinone methyltransferase
   2-Demethylmenaquinone 8 + S-Adenosyl-L-methionine → S-Adenosyl-L-homocysteine + H+ + Menaquinone 8  (cytosol)

8. NAD diphosphatase, EC 3.6.1.9
   H2O + NAD+ → AMP + 2 H+ + NMN  (cytosol)
   Genes: WP_029512505.1

9. Nicotinamide-nucleotide adenylyltransferase, EC 2.7.7.18
   ATP + H+ + NMN → NAD+ + Diphosphate  (cytosol)
   Genes: WP_029512490.1

10. NAD kinase, EC 2.7.1.23
   ATP + NAD+ → ADP + H+ + NADP+  (cytosol)

11. NAD synthase (nh3), EC 6.3.1.5
   ATP + Deamino-NAD+ + Ammonium → AMP + H+ + NAD+ + Diphosphate  (cytosol)

12. Naphthoate synthase, EC 4.1.3.36
   O-Succinylbenzoyl-CoA → CoA + 1,4-Dihydroxy-2-naphthoate  (cytosol)

13. Riboflavin kinase, EC 2.7.1.26
   ATP + Riboflavin → ADP + FMN + H+  (cytosol)

14. FMN adenylyltransferase, EC 2.7.7.2
   ATP + FMN + H+ → FAD + Diphosphate  (cytosol)
   Genes: WP_029512657.1

15. Thiamine kinase, EC 2.7.1.89
   ATP + Thiamin → ADP + H+ + Thiamin monophosphate  (cytosol)

16. Thiamine-phosphate kinase, EC 2.7.4.16
   ATP + Thiamin monophosphate → ADP + Thiamine diphosphate  (cytosol)

17. D-alanine transaminase
   D-Alanine + Pyridoxal 5'-phosphate → Pyridoxamine 5'-phosphate + Pyruvate  (cytosol)
   Genes: WP_029512610.1

18. Pyridoxamine 5'-phosphate oxidase, EC 1.4.3.5
   H2O + O2 + Pyridoxamine 5'-phosphate → Hydrogen peroxide + Ammonium + Pyridoxal 5'-phosphate  (cytosol)

19. Alanine transaminase
   L-Alanine + Pyridoxal 5'-phosphate → Pyridoxamine 5'-phosphate + Pyruvate  (cytosol)
   Genes: WP_029512610.1

20. Pyridoxal 5-phosphate phosphatase, EC 3.1.3.74
   H2O + Pyridoxal 5'-phosphate → Phosphate + Pyridoxal  (cytosol)
   Genes: WP_029512616.1 or WP_029512860.1

21. Pyridoxal kinase, EC 2.7.1.35
   ATP + Pyridoxal → ADP + H+ + Pyridoxal 5'-phosphate  (cytosol)

22. Iron-sulfur cluster damage (peroxide, spontaneous)
   2 [4Fe-4S] iron-sulfur cluster + 2 H+ + Hydrogen peroxide → 2 [3Fe-4S] damaged iron-sulfur cluster + 2 Fe3+ + 2 H2O  (cytosol)
   Genes: none (spontaneous)

23. Iron-sulfur cluster repair
   [3Fe-4S] damaged iron-sulfur cluster + Fe2+ → [4Fe-4S] iron-sulfur cluster  (cytosol)

Genes: WP_029512610.1, WP_029512657.1, WP_029512505.1, WP_029512490.1, WP_029512616.1, WP_029512860.1

Subsystem: Cofactor and Prosthetic Group Biosynthesis